Sphingolipid metabolism - Nonomuraea coxensis
KEGG pathway ncx00600
Organism: Nonomuraea coxensis (Prokaryotes > Bacteria > Actinomycetota > Nonomuraea)
Genes are placed on KEGG's reference pathway by orthology. The organism may not use every step.
Class: Metabolism > Lipid metabolism

Reactions:
Sphingosine 1-phosphate => Ethanolamine phosphate. Sphingosine 1-phosphate <=> Ethanolamine phosphate + Hexadecenal (R06516, EC 4.1.2.27). Catalysed by sphinganine-1-phosphate aldolase: gadB (Nocox_40465).
Sphinganine 1-phosphate => Ethanolamine phosphate. Sphinganine 1-phosphate <=> Ethanolamine phosphate + Hexadecanal (R02464, EC 4.1.2.27). Catalysed by sphinganine-1-phosphate aldolase: gadB.
Digalactosylceramide => Galactosylceramide. Digalactosylceramide + H2O <=> Galactosylceramide + D-Galactose (R04019, EC 3.2.1.22). Catalysed by alpha-galactosidase: rafA (Nocox_25945).
Lactosylceramide => Glucosylceramide. Lactosylceramide + H2O <=> Glucosylceramide + D-Galactose (R03355, EC 3.2.1.23). Catalysed by beta-galactosidase: lacZ (Nocox_18315).
Gangliotriaosylceramide-II3 sulfate => Lactosylceramide sulfate. Gangliotriaosylceramide-II3 sulfate + H2O <=> Lactosylceramide sulfate + N-Acetyl-D-galactosamine (R12963, EC 3.2.1.52). Catalysed by hexosaminidase: Nocox_33025, exo_I (Nocox_39480).
GM4 => Galactosylceramide. Galactosylceramide + N-Acetylneuraminate <=> GM4 + H2O (R04018, EC 3.2.1.18). Catalysed by sialidase-1: Nocox_18185.
Globoside => alpha-D-Galactosyl-(1->4)-beta-D-galactosyl-(1->4)-beta-D-glucosyl-(1<->1)-ceramide. alpha-D-Galactosyl-(1->4)-beta-D-galactosyl-(1->4)-beta-D-glucosyl-(1<->1)-ceramide + N-Acetyl-D-galactosamine <=> Globoside + H2O (R04184, EC 3.2.1.52). Catalysed by hexosaminidase: Nocox_33025, exo_I.
alpha-D-Galactosyl-(1->4)-beta-D-galactosyl-(1->4)-beta-D-glucosyl-(1<->1)-ceramide => Lactosylceramide. alpha-D-Galactosyl-(1->4)-beta-D-galactosyl-(1->4)-beta-D-glucosyl-(1<->1)-ceramide + H2O <=> D-Galactose + Lactosylceramide (R03618, EC 3.2.1.22). Catalysed by alpha-galactosidase: rafA.
N-Acetyl-D-galactosaminyl-(N-acetylneuraminyl)-D-galactosyl-D-glucosylceramide => GM3. N-Acetyl-D-galactosaminyl-(N-acetylneuraminyl)-D-galactosyl-D-glucosylceramide + H2O <=> GM3 + N-Acetyl-D-galactosamine (R04586, EC 3.2.1.52). Catalysed by hexosaminidase: Nocox_33025, exo_I.
GM3 => Lactosylceramide. Lactosylceramide + N-Acetylneuraminate <=> GM3 + H2O (R03491, EC 3.2.1.18). Catalysed by sialidase-1: Nocox_18185.
GA2 => Lactosylceramide. GA2 + H2O <=> Lactosylceramide + N-Acetyl-D-galactosamine (R03492, EC 3.2.1.52). Catalysed by hexosaminidase: Nocox_33025, exo_I.
